Phospholipid metabolism in Sphaerisporangium rubeum

Class: Lipid metabolism. Proteins placed by automatic annotation (unreviewed entries).

Member: acyl phosphate:glycerol-3-phosphate acyltransferase (EC 2.3.1.275). Genes: plsY (BJ992_004820, A0A7X0IIQ0)
  an acyl phosphate + sn-glycerol 3-phosphate = a 1-acyl-sn-glycero-3-phosphate + phosphate [RHEA:34075]
Member: phosphate acyltransferase (EC 2.3.1.274). Genes: plsX (BJ992_004822, A0A7X0IHM5), plsX (BJ992_006091, A0A7X0M9H4)
  a fatty acyl-[ACP] + phosphate = an acyl phosphate + holo-[ACP] [RHEA:42292]
Other members. Genes: BJ992_003442 (A0A7X0IF06), BJ992_004575 (A0A7X0M9K2)
